methylerythritol phosphate pathway I

Organism: Ostreococcus lucimarinus
Source: OlucimarinusCyc enzyme list, placed on PMN pathways by enzyme name (computationally predicted pathway/genome database)

Identifier: NONMEVIPP-PWY
Synonyms: nonmevalonate isopentenyl diphosphate biosynthesis; methylerythritol phosphate degradation; MEP degradation; deoxyxylulose phosphate pathway; DOXP pathway; Rohmer pathway; isopentenyl diphosphate biosynthesis -- mevalonate-independent; nonmevalonate isoprenoid pathway; MEP pathway
Pathway class: Methylerythritol Phosphate Pathways
Part of: superpathway of geranylgeranyl diphosphate biosynthesis II (via MEP)
Linked pathways: 3-methylbut-3-en-1-yl diphosphate -> geranyl diphosphate biosynthesis -> Polyprenyl Biosynthesis; prenyl diphosphate -> geranyl diphosphate biosynthesis; D-glyceraldehyde 3-phosphate -> Glycolysis; pyruvate -> Glycolysis
Evidence in the reference record: experimental

Summary (from the reference record of this pathway):
General Information: The biosynthesis of isopentenyl diphosphate (IPP) occurs via two distinct routes: the mevalonate pathway I (MVA pathway) and the methylerythritol phosphate pathway I (MEP pathway, this pathway). In the former, IPP is synthesized from the condensation of three acetyl-CoA molecules; in contrast, in the MEP pathway IPP is synthesized via the condensation of pyruvate and D-glyceraldehyde 3-phosphate. For many years, the MVA pathway was considered to be the sole source of IPP in all living organisms, however, several inconsistencies led to the discovery of the MEP pathway in bacteria and plants. In plants the MVA pathway is located in the cytosol whilst the MEP pathway is found in plastids. In addition to the plastids of plants, the MEP pathway is present in many bacteria. However, it is not present in mammals.

Steps:
1. H+ + pyruvate + D-glyceraldehyde 3-phosphate => 1-deoxy-D-xylulose 5-phosphate + CO2 (EC 2.2.1.7; DXS-RXN)
   enzyme: 1-deoxy-D-xylulose-5-phosphate synthase, encoded by GENEWISE_EXT.C_CHR_20406
2. 1-deoxy-D-xylulose 5-phosphate + NADPH + H+ => 2-C-methyl-D-erythritol 4-phosphate + NADP+ (EC 1.1.1.267; DXPREDISOM-RXN)
   enzyme: 1-deoxy-D-xylulose 5-phosphate reductoisomerase, encoded by EUGENE.0400010331
3. H+ + 2-C-methyl-D-erythritol 4-phosphate + CTP => 4-(cytidine 5'-diphospho)-2-C-methyl-D-erythritol + diphosphate (EC 2.7.7.60; 2.7.7.60-RXN)
   enzyme: 2-C-methyl-D-erythritol 4-phosphate cytidylyltransferase, encoded by FGENESH1_PG.C_CHR_70267
4. 4-(cytidine 5'-diphospho)-2-C-methyl-D-erythritol + ATP => H+ + 2-phospho-4-(cytidine 5'-diphospho)-2-C-methyl-D-erythritol + ADP (EC 2.7.1.148; 2.7.1.148-RXN)
   enzyme: 4-(cytidine 5'-diphospho)-2-C-methyl-D-erythritol kinase, encoded by GWEUK.15.132.1
5. 2-phospho-4-(cytidine 5'-diphospho)-2-C-methyl-D-erythritol => 2-C-methyl-D-erythritol-2,4-cyclodiphosphate + CMP (EC 4.6.1.12; RXN0-302)
   enzyme: 2-C-methyl-D-erythritol 2,4-cyclodiphosphate synthase, encoded by E_GWEUK.11.367.1
6. 2-C-methyl-D-erythritol-2,4-cyclodiphosphate + a reduced flavodoxin => (E)-4-hydroxy-3-methylbut-2-en-1-yl diphosphate + an oxidized flavodoxin + H2O + H+ (EC 1.17.7.3; RXN-15878)
   no enzyme is linked to this step in the database
7. (E)-4-hydroxy-3-methylbut-2-en-1-yl diphosphate + 2 reduced ferredoxin [iron-sulfur] cluster + 2 H+ => 3-methylbut-3-en-1-yl diphosphate + 2 oxidized ferredoxin [iron-sulfur] cluster + H2O (EC 1.17.7.4; ISPH2-RXN)
   enzyme: isopentenyl-diphosphate:NAD(P)+ oxidoreductase, encoded by EUGENE.0800010105
8. 3-methylbut-3-en-1-yl diphosphate <=> prenyl diphosphate (EC 5.3.3.2; IPPISOM-RXN)
   enzyme: isopentenyl-diphosphate Delta-isomerase, encoded by FGENESH1_PM.C_CHR_20000056, EUGENE.1200010250
9. (E)-4-hydroxy-3-methylbut-2-en-1-yl diphosphate + 2 reduced ferredoxin [iron-sulfur] cluster + 2 H+ => prenyl diphosphate + 2 oxidized ferredoxin [iron-sulfur] cluster + H2O (EC 1.17.7.4; RXN0-884)
   enzyme: dimethylallyl-diphosphate:NAD(P)+ oxidoreductase, encoded by EUGENE.0800010105
   follows step 6

Genes (8): GENEWISE_EXT.C_CHR_20406, EUGENE.0400010331, FGENESH1_PG.C_CHR_70267, GWEUK.15.132.1, E_GWEUK.11.367.1, EUGENE.0800010105, FGENESH1_PM.C_CHR_20000056, EUGENE.1200010250
